EMBL GEMs Streptococcus ictaluri 707 05: Arginine and proline metabolism
Organism: Streptococcus ictaluri 707 05
13 reactions and 10 genes.
The model file names no subsystems; reactions are grouped by the subsystem or pathway that their identifiers have in BiGG, VMH, KEGG or MetaCyc, so a group may be only a fragment of its pathway.

1. Carbamoyl-phosphate synthase (glutamine-hydrolysing) (CBPS), EC 6.3.5.5
   2 ATP + L-Glutamine + H2O + Bicarbonate -> 2 ADP + Carbamoyl phosphate + L-Glutamate + 2 H+ + Phosphate  (cytosol)
   Genes: WP_008089237.1 and WP_040832122.1

2. Ornithine carbamoyltransferase (OCBT), EC 2.1.3.3
   Carbamoyl phosphate + Ornithine <-> L-Citrulline + H+ + Phosphate  (cytosol)
   Genes: WP_008087936.1

3. Argininosuccinate synthase (ARGSS), EC 6.3.4.5
   L-Aspartate + ATP + L-Citrulline -> AMP + N(omega)-(L-Arginino)succinate + H+ + Diphosphate  (cytosol)
   Genes: WP_083835443.1

4. Argininosuccinate lyase (ARGSL), EC 4.3.2.1
   N(omega)-(L-Arginino)succinate <-> L-Arginine + Fumarate  (cytosol)
   Genes: WP_008090226.1

5. Glutamate 5-kinase (GLU5K), EC 2.7.2.11
   ATP + L-Glutamate -> ADP + L-Glutamate 5-phosphate  (cytosol)
   Genes: WP_040832405.1

6. Glutamate-5-semialdehyde dehydrogenase (G5SD), EC 1.2.1.41
   L-Glutamate 5-phosphate + H+ + Nicotinamide adenine dinucleotide phosphate - reduced -> L-Glutamate 5-semialdehyde + Nicotinamide adenine dinucleotide phosphate + Phosphate  (cytosol)
   Genes: WP_008089640.1

7. L-glutamate 5-semialdehyde dehydratase (spontaneous) (G5SADs)
   L-Glutamate 5-semialdehyde -> 1-Pyrroline-5-carboxylate + H+ + H2O  (cytosol)
   Genes: none (spontaneous)

8. Pyrroline-5-carboxylate reductase (P5CR), EC 1.5.1.2
   1-Pyrroline-5-carboxylate + 2 H+ + Nicotinamide adenine dinucleotide phosphate - reduced -> Nicotinamide adenine dinucleotide phosphate + L-Proline  (cytosol)
   Genes: WP_008090237.1

9. Pyrroline-5-carboxylate reductase(nadh) (P5CRx), EC 1.5.99.8
   1-Pyrroline-5-carboxylate + 2 H+ + Nicotinamide adenine dinucleotide - reduced -> Nicotinamide adenine dinucleotide + L-Proline  (cytosol)
   Genes: WP_008090237.1

10. Glutamate 5 semialdehyde dehydrogenase (G5SD2), EC 1.2.1.41
   L-Glutamate 5-phosphate + H+ + Nicotinamide adenine dinucleotide - reduced -> L-Glutamate 5-semialdehyde + Nicotinamide adenine dinucleotide + Phosphate  (cytosol)
   Genes: WP_008089640.1

11. Ornithine cyclodeaminase (ORNCD), EC 4.3.1.12
   Ornithine -> Ammonium + L-Proline  (cytosol)
   Genes: WP_008088930.1

12. Succinate-semialdehyde dehydrogenase (NAD) (SSALx), EC 1.2.1.24
   H2O + Nicotinamide adenine dinucleotide + Succinic semialdehyde -> 2 H+ + Nicotinamide adenine dinucleotide - reduced + Succinate  (cytosol)
   Genes: WP_008090774.1

13. Succinate-semialdehyde dehydrogenase (NADP) (SSALy), EC 1.2.1.79
   H2O + Nicotinamide adenine dinucleotide phosphate + Succinic semialdehyde -> 2 H+ + Nicotinamide adenine dinucleotide phosphate - reduced + Succinate  (cytosol)
   Genes: WP_008090774.1